Homer1
Organism: Rattus norvegicus (translated from human by orthology)
Identifier: Q9Z214
Protein name: Homer protein homolog 1

Regulation collected from pathway and interaction resources:
1. Foxp3 regulates transcription of Homer1 [HTRIdb; PMID 20554955]
2. Phosphorylation at Ser117 by Camk2a [PhosphoSite]
3. Binding partners, no direction known: Abi3 [HPRD, HuRI, IntAct, SPIKE; PMID 16189514, 32296183]; Cenpq [HINT, HuRI, IntAct; PMID 33961781, 32296183]; Homer3 [HINT, HPRD, HuRI, IntAct, SPIKE; PMID 33961781, 35271311, 9808458, 25416956, 32296183, 16189514]; Nup54 [HINT, HuRI, IntAct; PMID 33961781, 32296183]; Ryr1 [BioGRID, HINT, HPRD; PMID 12810060, 12223488, 14660561]; Sarg [HPRD, HuRI, IntAct, SPIKE; PMID 16189514, 19447967, 25416956, 32296183, 17145710]; Traf5 [HINT, HuRI, IntAct; PMID 33961781, 32296183]; Trpc1 [HPRD, TRIP; PMID 14505576, 16905188, 22506990]